DNA replication - Pseudomonas agarici
KEGG pathway pagb03030
Organism: Pseudomonas agarici (Prokaryotes > Bacteria > other Gammaproteobacteria > Pseudomonas)
Genes are placed on KEGG's reference pathway by orthology. The organism may not use every step.
Only part of this genome's gene assignments is listed here.
Class: Genetic Information Processing > Replication and repair

A complex network of interacting proteins and enzymes is required for DNA replication. Generally, DNA replication follows a multistep enzymatic pathway. At the DNA replication fork, a DNA helicase (DnaB or MCM complex) precedes the DNA synthetic machinery and unwinds the duplex parental DNA in cooperation with the SSB or RPA. On the leading strand, replication occurs continuously in a 5 to 3 direction, whereas on the lagging strand, DNA replication occurs discontinuously by synthesis and joining of short Okazaki fragments. In prokaryotes, the leading strand replication apparatus consists of a DNA polymerase (pol III core), a sliding clamp (beta), and a clamp loader (gamma delta complex). The DNA primase (DnaG) is needed to form RNA primers. Normally, during replication of the lagging-strand DNA template, an RNA primer is removed either by an RNase H or by the 5 to 3 exonuclease activity of DNA pol I, and the DNA ligase joins the Okazaki fragments. In eukaryotes, three DNA polymerases (alpha, delta, and epsilon) have been identified. DNA primase forms a permanent complex with DNA polymerase alpha. PCNA and RFC function as a clamp and a clamp loader. FEN 1 and RNase H1 remove the RNA from the Okazaki fragments and DNA ligase I joins the DNA.

## Genes
  AWM79_21295: DNA ligase (NAD(+)) LigA [K01972; EC 6.5.1.2]
  AWM79_13115: DNA polymerase I [K02335; EC 2.7.7.7]
  AWM79_04225: DNA polymerase III subunit alpha [K02337; EC 2.7.7.7]
  AWM79_07605: DNA polymerase III subunit epsilon [K02342; EC 2.7.7.7]
  AWM79_21495: transposase [K02342; EC 2.7.7.7]
  rnhA (AWM79_22020): ribonuclease HI [K03469; EC 3.1.26.4]
  rnhB (AWM79_04220): ribonuclease HII [K03470; EC 3.1.26.4]
